Folate biosynthesis in Salmonella enterica sub enterica serovar Typhimurium LT2

Genome GCF_000006945.2 (Gammaproteobacteria); 7 of 9 orthologous groups present.

- FolE, GTP cyclohydrolase I (COG0302; EC 3.5.4.16): STM2193 (NP_461138.1, 222 aa)
  GTP + H2O = 7,8-dihydroneopterin 3'-triphosphate + formate + H(+)
- NIF3, GTP cyclohydrolase II (COG0327; EC 3.5.4.16): STM0711 (NP_459696.1, 247 aa)
  GTP + H2O = 7,8-dihydroneopterin 3'-triphosphate + formate + H(+)
- FolB, Dihydroneopterin aldolase (COG1539; EC 4.1.2.25): STM3206 (NP_462121.3, 120 aa)
  7,8-dihydroneopterin = 6-hydroxymethyl-7,8-dihydropterin + glycolaldehyde
- FolK, 7,8-dihydro-6-hydroxymethylpterin-pyrophosphokinase (COG0801; EC 2.7.6.3): STM0183 (NP_459188.1, 159 aa)
  6-hydroxymethyl-7,8-dihydropterin + ATP = (7,8-dihydropterin-6-yl)methyl diphosphate + AMP + H(+)
- FolP, Dihydropteroate synthase (COG0294; EC 2.5.1.15): STM3295 (NP_462206.1, 282 aa)
  (7,8-dihydropterin-6-yl)methyl diphosphate + 4-aminobenzoate = 7,8-dihydropteroate + diphosphate
- FolC, Folylpolyglutamate synthase/Dihydrofolate synthase (COG0285; EC 6.3.2.12;EC 6.3.2.17): STM2365 (NP_461307.1, 422 aa)
  7,8-dihydropteroate + L-glutamate + ATP = 7,8-dihydrofolate + ADP + phosphate + H(+); (6S)-5,6,7,8-tetrahydrofolyl-(gamma-L-Glu)(n) + L-glutamate + ATP = (6S)-5,6,7,8-tetrahydrofolyl-(gamma-L-Glu)(n+1) + ADP + phosphate + H(+)
- FolA, Dihydrofolate reductase (COG0262; EC 1.5.1.3): STM0087 (NP_459092.1, 159 aa)
  (6S)-5,6,7,8-tetrahydrofolate + NADP(+) = 7,8-dihydrofolate + NADPH + H(+)
Not found in this genome: FolE2 (COG1469), PhoA (COG1785)
